Gut microbiome atlas model msp_0444: Valine, leucine and isoleucine biosynthesis
Organism: unclassified Ruminococcaceae (metagenomic species pangenome msp_0444)
13 reactions.
The model file names no subsystems; reactions are grouped by the subsystem or pathway that their identifiers have in BiGG, VMH, KEGG or MetaCyc, so a group may be only a fragment of its pathway.

1. rxn00735, EC 1.1.1.85
   NADH + CO2 + 2-Oxobutyrate ⇌ NAD + D-erythro-3-Methylmalate  (cytosol)

2. rxn02751
   H2O + Citraconate ⇌ D-erythro-3-Methylmalate  (cytosol)

3. L-Valine:pyruvate aminotransferase (rxn00904), EC 2.6.1.66
   Pyruvate + L-Valine ⇌ L-Alanine + 3-Methyl-2-oxobutanoate  (cytosol)

4. 3-Carboxy-3-hydroxy-4-methylpentanoate 3-methyl-2-oxobutanoate-lyase (rxn00902), EC 2.3.3.13, 4.1.3.12
   H2O + Acetyl-CoA + 3-Methyl-2-oxobutanoate → CoA + H+ + 2-Isopropylmalate  (cytosol)

5. 2-Isopropylmalate hydro-lyase (rxn02789), EC 4.2.1.33
   2-Isopropylmalate ⇌ H2O + 2-Isopropylmaleate  (cytosol)

6. 3-Isopropylmalate hydro-lyase (rxn02811), EC 4.2.1.33
   3-Isopropylmalate ⇌ H2O + 2-Isopropylmaleate  (cytosol)

7. (R)-2-Methylmalate hydro-lyase (rxn02749), EC 4.2.1.35
   D-Citramalate ⇌ H2O + Citraconate  (cytosol)

8. 3-Isopropylmalate:NAD+ oxidoreductase (rxn03062), EC 1.1.1.85
   NAD + 3-Isopropylmalate ⇌ NADH + H+ + 2-isopropyl-3-oxosuccinate  (cytosol)

9. (R)-2,3-Dihydroxy-3-methylbutanoate:NADP+ oxidoreductase (rxn03068), EC 1.1.1.86
   NADPH + H+ + 2-Oxo-3-hydroxyisovalerate → NADP + 2,3-Dihydroxy-isovalerate  (cytosol)

10. 2-aceto-2-hydroxybutanoate synthase (rxn08043), EC 4.1.3.18
   Pyruvate + H+ + 2-Oxobutyrate → CO2 + 2-Aceto-2-hydroxybutanoate  (cytosol)

11. (S)-2-Aceto-2-hydroxybutanoate:NADP+ oxidoreductase (isomerizing) (rxn03436), EC 1.1.1.86, 5.4.99.3
   2-Aceto-2-hydroxybutanoate ⇌ (R)-3-Hydroxy-3-methyl-2-oxopentanoate  (cytosol)

12. (R)-2,3-Dihydroxy-3-methylpentanoate:NADP+ oxidoreductase (rxn03435), EC 1.1.1.86
   NADPH + H+ + (R)-3-Hydroxy-3-methyl-2-oxopentanoate → NADP + 2,3-Dihydroxy-3-methylvalerate  (cytosol)

13. (R)-2,3-Dihydroxy-3-methylpentanoate hydro-lyase (rxn03437), EC 4.2.1.9
   2,3-Dihydroxy-3-methylvalerate → H2O + 3MOP  (cytosol)